Organism: Chlorogloeopsis fritschii PCC 6912. Proteins placed by automatic annotation (unreviewed entries).

Sub-pathway: 2-hydroxy-3-oxobutyl phosphate from D-ribulose 5-phosphate
Step 1 of 1: 3,4-dihydroxy-2-butanone-4-phosphate synthase (EC 4.1.99.12); GTP cyclohydrolase II (EC 3.5.4.25). Genes: ribA (PCC6912_41670, A0A433N5Q4)
  D-ribulose 5-phosphate = (2S)-2-hydroxy-3-oxobutyl phosphate + formate + H(+) [RHEA:18457]
  GTP + 4 H2O = 2,5-diamino-6-hydroxy-4-(5-phosphoribosylamino)-pyrimidine + formate + 2 phosphate + 3 H(+) [RHEA:23704]

Sub-pathway: 5-amino-6-(D-ribitylamino)uracil from GTP
Step 2 of 4: diaminohydroxyphosphoribosylaminopyrimidine deaminase (EC 3.5.4.26); 5-amino-6-(5-phosphoribosylamino)uracil reductase (EC 1.1.1.193). Genes: ribD (PCC6912_42710, A0A3S1ADF4)
  2,5-diamino-6-hydroxy-4-(5-phosphoribosylamino)-pyrimidine + H2O + H(+) = 5-amino-6-(5-phospho-D-ribosylamino)uracil + NH4(+) [RHEA:21868]
  5-amino-6-(5-phospho-D-ribitylamino)uracil + NADP(+) = 5-amino-6-(5-phospho-D-ribosylamino)uracil + NADPH + H(+) [RHEA:17845]

Sub-pathway: riboflavin from 2-hydroxy-3-oxobutyl phosphate and 5-amino-6-(D-ribitylamino)uracil
Step 1 of 2: 6,7-dimethyl-8-ribityllumazine synthase (EC 2.5.1.78). Genes: ribH (PCC6912_04830, A0A3S0ZZ41)
  (2S)-2-hydroxy-3-oxobutyl phosphate + 5-amino-6-(D-ribitylamino)uracil = 6,7-dimethyl-8-(1-D-ribityl)lumazine + phosphate + 2 H2O + H(+) [RHEA:26152]

Not placed at a step:
Other members. Genes: PCC6912_27600 (A0A433NHN9)

Pathway: riboflavin biosynthesis (cofactor biosynthesis) in Chlorogloeopsis fritschii PCC 6912.
